# Clade-specific metabolism > Brassicaceae > glucosinolate biosynthesis > methylthioalkylmalate isomerase heterodimer > small subunit

Organism: Daucus carota
Source: MapMan bin assignment (PLAZA 5.0)

Genes assigned to this bin (2):
- DCAR_002274
- DCAR_008502

Identifier: 30.1.1.3.2
Parent bin: Clade-specific metabolism > Brassicaceae > glucosinolate biosynthesis > methylthioalkylmalate isomerase heterodimer
